Peroxisome - Natronoglycomyces albus
KEGG pathway nav04146
Organism: Natronoglycomyces albus (Prokaryotes > Bacteria > Actinomycetota > Natronoglycomyces)
The steps and any description are KEGG's general ones. This genome's genes are matched to them by orthology.
Class: Cellular Processes > Transport and catabolism

Genes
  JQS30_06230: hypothetical protein [K00232; EC 1.3.3.6]
  JQS30_05160: long-chain fatty acid--CoA ligase [K01897; EC 6.2.1.3]
  JQS30_08305: AMP-binding protein [K01897; EC 6.2.1.3]
  nudC (JQS30_03805): NAD(+) diphosphatase [K03426; EC 3.6.1.22]
  JQS30_15205: NADP-dependent isocitrate dehydrogenase [K00031; EC 1.1.1.42]
  JQS30_16200: hydroxymethylglutaryl-CoA lyase [K01640; EC 4.1.3.4]
  JQS30_12895: catalase [K03781; EC 1.11.1.6]
  JQS30_16060: catalase [K03781; EC 1.11.1.6]
  JQS30_06825: superoxide dismutase [K04564; EC 1.15.1.1]
